Pantothenate and CoA biosynthesis - Anaerostipes hadrus
KEGG pathway bprl00770
Organism: Anaerostipes hadrus (Prokaryotes > Bacteria > Clostridia > Anaerostipes)
Genes are placed on KEGG's reference pathway by orthology. The organism may not use every step.
Class: Metabolism > Metabolism of cofactors and vitamins

Pantothenate biosynthesis, valine/L-aspartate => pantothenate (module M00119, complete in this genome):
1. L-Valine <=> 3-Methyl-2-oxobutanoic acid. L-Valine + 2-Oxoglutarate <=> 3-Methyl-2-oxobutanoic acid + L-Glutamate (R01214, EC 2.6.1.42). Catalysed by branched-chain amino acid aminotransferase: CL2_08340.
2. 3-Methyl-2-oxobutanoic acid => 2-Dehydropantoate. 5,10-Methylenetetrahydrofolate + 3-Methyl-2-oxobutanoic acid + H2O <=> Tetrahydrofolate + 2-Dehydropantoate (R01226, EC 2.1.2.11). Catalysed by 3-methyl-2-oxobutanoate hydroxymethyltransferase: CL2_23360.
3. 2-Dehydropantoate <=> (R)-Pantoate. (R)-Pantoate + NADP+ <=> 2-Dehydropantoate + NADPH + H+ (R02472, EC 1.1.1.169). Catalysed by 2-dehydropantoate 2-reductase: CL2_04490.
4. New starting compound: L-Aspartate => beta-Alanine. L-Aspartate <=> beta-Alanine + CO2 (R00489, EC 4.1.1.11). Catalysed by aspartate 1-decarboxylase: CL2_23380.
5. (R)-Pantoate + beta-Alanine => Pantothenate. ATP + (R)-Pantoate + beta-Alanine <=> AMP + Diphosphate + Pantothenate (R02473, EC 6.3.2.1). Catalysed by pantoate--beta-alanine ligase: CL2_23370.

Coenzyme A biosynthesis, pantothenate => CoA (module M00120, complete in this genome):
1. Pantothenate => D-4'-Phosphopantothenate. ATP + Pantothenate <=> ADP + D-4'-Phosphopantothenate (R03018, EC 2.7.1.33). Catalysed by type III pantothenate kinase: CL2_21110.
2. D-4'-Phosphopantothenate => (R)-4'-Phosphopantothenoyl-L-cysteine. CTP + D-4'-Phosphopantothenate + L-Cysteine <=> CMP + Diphosphate + (R)-4'-Phosphopantothenoyl-L-cysteine (R04231, EC 6.3.2.5). Catalysed by phosphopantothenoylcysteine decarboxylase / phosphopantothenate---cysteine ligase: CL2_23390.
3. (R)-4'-Phosphopantothenoyl-L-cysteine => Pantetheine 4'-phosphate. (R)-4'-Phosphopantothenoyl-L-cysteine <=> Pantetheine 4'-phosphate + CO2 (R03269, EC 4.1.1.36). Catalysed by phosphopantothenoylcysteine decarboxylase / phosphopantothenate---cysteine ligase: CL2_23390.
4. Pantetheine 4'-phosphate <=> Dephospho-CoA. ATP + Pantetheine 4'-phosphate <=> Diphosphate + Dephospho-CoA (R03035, EC 2.7.7.3). Catalysed by pantetheine-phosphate adenylyltransferase: CL2_07990.
5. Dephospho-CoA => CoA. ATP + Dephospho-CoA <=> ADP + CoA (R00130, EC 2.7.1.24). Catalysed by dephospho-CoA kinase: CL2_31100.

Pyrimidine degradation, uracil => beta-alanine, thymine => 3-aminoisobutanoate (module M00046, complete in this genome):
1. Uracil <=> 5,6-Dihydrouracil. 5,6-Dihydrouracil + NAD+ <=> Uracil + NADH + H+ (R00977, EC 1.3.1.1). Catalysed by dihydropyrimidine dehydrogenase (NAD+) subunit PreT: CL2_22270; dihydropyrimidine dehydrogenase (NAD+) subunit PreA: CL2_22260.
2. 5,6-Dihydrouracil => 3-Ureidopropionate. 5,6-Dihydrouracil + H2O <=> 3-Ureidopropionate (R02269, EC 3.5.2.2). Catalysed by dihydropyrimidinase: CL2_22250.
3. 3-Ureidopropionate => beta-Alanine. 3-Ureidopropionate + H2O <=> beta-Alanine + CO2 + Ammonia (R00905, EC 3.5.1.6). Catalysed by beta-ureidopropionase / N-carbamoyl-L-amino-acid hydrolase: CL2_22210.
4. New starting compound: Thymine => (R)-5,6-Dihydrothymine. (R)-5,6-Dihydrothymine + NAD+ <=> Thymine + NADH + H+ (R11026, EC 1.3.1.1). Catalysed by dihydropyrimidine dehydrogenase (NAD+) subunit PreT: CL2_22270; dihydropyrimidine dehydrogenase (NAD+) subunit PreA: CL2_22260.
5. (R)-5,6-Dihydrothymine => (R)-3-Ureidoisobutyrate. (R)-5,6-Dihydrothymine + H2O <=> (R)-3-Ureidoisobutyrate (R03055, EC 3.5.2.2). Catalysed by dihydropyrimidinase: CL2_22250.
6. (R)-3-Ureidoisobutyrate => (R)-3-Amino-2-methylpropanoate. (R)-3-Ureidoisobutyrate + H2O <=> (R)-3-Amino-2-methylpropanoate + CO2 + Ammonia (R04666, EC 3.5.1.6). Catalysed by beta-ureidopropionase / N-carbamoyl-L-amino-acid hydrolase: CL2_22210.

Further reactions:
* 3-Aminopropanal => beta-Alanine. 3-Aminopropanal + NAD+ + H2O <=> beta-Alanine + NADH + H+ (R00904, EC 1.2.1.3). Catalysed by aldehyde dehydrogenase (NAD+): CL2_13720.
* CoA + Apo-[acyl-carrier protein] => Acyl-carrier protein + Adenosine 3',5'-bisphosphate. CoA + Apo-[acyl-carrier protein] <=> Adenosine 3',5'-bisphosphate + Acyl-carrier protein (R01625, EC 2.7.8.7). Catalysed by holo-[acyl-carrier protein] synthase: CL2_03740.
* Pyruvate => (S)-2-Acetolactate. (S)-2-Acetolactate + CO2 <=> 2 Pyruvate (R00226, EC 2.2.1.6). Catalysed by acetolactate synthase I/II/III large subunit: CL2_10500, CL2_11030; acetolactate synthase I/III small subunit: CL2_03010, CL2_10510.
* (S)-2-Acetolactate => (R)-2,3-Dihydroxy-3-methylbutanoate. (R)-2,3-Dihydroxy-3-methylbutanoate + NADP+ <=> (S)-2-Acetolactate + NADPH + H+ (R04439, EC 1.1.1.86). Catalysed by ketol-acid reductoisomerase: CL2_03000.
* (R)-2,3-Dihydroxy-3-methylbutanoate => 3-Methyl-2-oxobutanoic acid. (R)-2,3-Dihydroxy-3-methylbutanoate <=> 3-Methyl-2-oxobutanoic acid + H2O (R04441, EC 4.2.1.9). Catalysed by dihydroxy-acid dehydratase: CL2_11020.
* Pantetheine => Pantetheine 4'-phosphate. ATP + Pantetheine <=> ADP + Pantetheine 4'-phosphate (R02971, EC 2.7.1.33). Catalysed by type III pantothenate kinase: CL2_21110.
* N-((R)-Pantothenoyl)-L-cysteine => (R)-4'-Phosphopantothenoyl-L-cysteine. ATP + N-((R)-Pantothenoyl)-L-cysteine <=> ADP + (R)-4'-Phosphopantothenoyl-L-cysteine (R04391, EC 2.7.1.33). Catalysed by type III pantothenate kinase: CL2_21110.

Compounds on the reference map, across all species:
CoA; Pyruvate; L-Aspartate; Adenosine 3',5'-bisphosphate; L-Cysteine; beta-Alanine; Uracil; 3-Methyl-2-oxobutanoic acid; L-Valine; Acyl-carrier protein; 5,6-Dihydrouracil; (R)-Pantoate; Spermine; Pantetheine; Pantothenate; Dephospho-CoA; 2-Dehydropantoate; (R)-4-Dehydropantoate; (R)-3,3-Dimethylmalate; Pantetheine 4'-phosphate; 3-Ureidopropionate; D-4'-Phosphopantothenate; Apo-[acyl-carrier protein]; N-((R)-Pantothenoyl)-L-cysteine; (R)-2,3-Dihydroxy-3-methylbutanoate; (R)-4'-Phosphopantothenoyl-L-cysteine; 3-Aminopropanal; Pantothenol; (S)-2-Acetolactate; (R)-4-Phosphopantoate

Modules complete in this genome:
* Valine/isoleucine biosynthesis, pyruvate => valine / 2-oxobutanoate => isoleucine (M00019)
* Pyrimidine degradation, uracil => beta-alanine, thymine => 3-aminoisobutanoate (M00046)
* Pantothenate biosynthesis, valine/L-aspartate => pantothenate (M00119)
* Coenzyme A biosynthesis, pantothenate => CoA (M00120)

Related pathways:
* Glycolysis / Gluconeogenesis; Pyrimidine metabolism; Alanine, aspartate and glutamate metabolism; Cysteine and methionine metabolism; Arginine and proline metabolism; beta-Alanine metabolism; Propanoate metabolism
